Prephenate biosynthesis in Nannizzia gypsea CBS 118893

Class: Metabolic intermediate biosynthesis. Proteins placed by automatic annotation (unreviewed entries).

Sub-pathway: prephenate from chorismate
Step 1 of 1: chorismate mutase (EC 5.4.99.5). Genes: MGYG_00090 (E5R2R2)
  chorismate = prephenate [RHEA:13897]
